# Cell division > DNA replication > organelle machinery > genome stability maintenance > recombinase (RecA)

Organism: Oryza sativa Japonica Group
Source: MapMan bin assignment (MapMan store resource 541)

Genes assigned to this bin (4):
- LOC4333537 (DNA repair protein recA homolog 1, chloroplastic)
- LOC9270244 (DNA repair protein recA homolog 2, mitochondrial)
- LOC4325041 (DNA repair protein recA homolog 3, mitochondrial)
- LOC4350329 (DNA repair protein recA homolog 3, mitochondrial)

Identifier: 13.1.6.8.1
Parent bin: Cell division > DNA replication > organelle machinery > genome stability maintenance
